Organism: Caldimonas brevitalea DSM 7029, genome GCF_001017435.1 (Betaproteobacteria); 12 of 12 orthologous groups of one pathway present.

- ArgA, N-acetylglutamate synthase (COG1246; EC 2.3.1.1): AAW51_RS09965 (WP_047194497.1, 449 aa), AAW51_RS20960 (WP_169788063.1, 173 aa)
  L-glutamate + acetyl-CoA = N-acetyl-L-glutamate + CoA + H(+)
- ArgJ, Glutamate N-acetyltransferase (ornithine transacetylase) (COG1364; EC 2.3.1.1;EC 2.3.1.35): AAW51_RS23060 (WP_047196484.1, 409 aa)
  L-glutamate + acetyl-CoA = N-acetyl-L-glutamate + CoA + H(+); N(2)-acetyl-L-ornithine + L-glutamate = N-acetyl-L-glutamate + L-ornithine
- ArgB, N-acetylglutamate kinase (COG0548; EC 2.7.2.8): AAW51_RS09965 (WP_047194497.1, 449 aa), AAW51_RS23015 (WP_047196476.1, 309 aa)
  N-acetyl-L-glutamate + ATP = N-acetyl-L-glutamyl 5-phosphate + ADP
- ArgC, N-acetyl-gamma-glutamylphosphate reductase (COG0002; EC 1.2.1.38): AAW51_RS24010 (WP_047196642.1, 350 aa)
  N-acetyl-L-glutamate 5-semialdehyde + phosphate + NADP(+) = N-acetyl-L-glutamyl 5-phosphate + NADPH + H(+)
- ArgD, Acetylornithine aminotransferase (COG0160; EC 2.6.1.11): AAW51_RS13550 (WP_047195041.1, 446 aa), AAW51_RS13870 (WP_053014021.1, 486 aa)
  N(2)-acetyl-L-ornithine + 2-oxoglutarate = N-acetyl-L-glutamate 5-semialdehyde + L-glutamate
- ArgD, Acetylornithine aminotransferase (COG4992; EC 2.6.1.11;EC 2.6.1.17): AAW51_RS05050 (WP_047193725.1, 414 aa), AAW51_RS18795 (WP_047195829.1, 403 aa)
  N(2)-acetyl-L-ornithine + 2-oxoglutarate = N-acetyl-L-glutamate 5-semialdehyde + L-glutamate; N-succinyl-(2S,6S)-2,6-diaminopimelate + 2-oxoglutarate = (S)-2-succinylamino-6-oxoheptanedioate + L-glutamate
- ArgE, Acetylornithine deacetylase (COG0624; EC 3.5.1.16): AAW51_RS01265 (WP_047193175.1, 486 aa), AAW51_RS01820 (WP_047193259.1, 436 aa), AAW51_RS12835 (WP_047194931.1, 383 aa), AAW51_RS17090 (WP_083438712.1, 570 aa), AAW51_RS22010 (WP_047196315.1, 609 aa), AAW51_RS22015 (WP_047196316.1, 407 aa)
  N(2)-acetyl-L-ornithine + H2O = L-ornithine + acetate
- CarA, Carbamoylphosphate synthase small subunit (COG0505; EC 6.3.5.5): AAW51_RS11060 (WP_047194667.1, 385 aa)
  hydrogencarbonate + L-glutamine + 2 ATP + H2O = carbamoyl phosphate + L-glutamate + 2 ADP + phosphate + 2 H(+)
- CarB, Carbamoylphosphate synthase large subunit (COG0458; EC 6.3.5.5): AAW51_RS11065 (WP_047194668.1, 1080 aa)
  hydrogencarbonate + L-glutamine + 2 ATP + H2O = carbamoyl phosphate + L-glutamate + 2 ADP + phosphate + 2 H(+)
- ArgF, Ornithine carbamoyltransferase (COG0078; EC 2.1.3.3): AAW51_RS13945 (WP_047195094.1, 272 aa), AAW51_RS18800 (WP_047195830.1, 310 aa)
  carbamoyl phosphate + L-ornithine = L-citrulline + phosphate + H(+)
- ArgG, Argininosuccinate synthase (COG0137; EC 6.3.4.5): AAW51_RS15245 (WP_047195287.1, 445 aa)
  L-citrulline + L-aspartate + ATP = 2-(N(omega)-L-arginino)succinate + AMP + diphosphate + H(+)
- ArgH, Argininosuccinate lyase (COG0165; EC 4.3.2.1): AAW51_RS07025 (WP_047194036.1, 465 aa)
  2-(N(omega)-L-arginino)succinate = fumarate + L-arginine

Pathway or system: Arginine biosynthesis.
